Target: Zscan5b
Organism: Mus musculus (translated from human by orthology)
Identifier: B2RTN3

Regulation collected from pathway and interaction resources:
1. Atr acts on Zscan5b [HPRD, PhosphoSite, SPIKE, iPTMnet; PMID 18077418]